Organism: Mus musculus

Inferred computationally, by protein orthology, from the curated human pathway; names of forms and residue numbers follow that pathway's proteins.

Steps, following the curated links (steps without a link are placed after those that make their inputs):

Reaction 1: Dopachrome is transformed to DHICA by DCT
Inputs: Dopachrome
Outputs: DHICA
Compartment: melanosome lumen
Catalysed by: DCT:2xZn2+ [melanosome membrane], dopachrome isomerase activity (EC 5.3.3.12)
Where:
  Dopachrome = L-dopachromate
  DHICA = 5,6-dihydroxyindole-2-carboxylate
  DCT:2xZn2+ = complex of DCT, 2 Zn2+
References, PMID: 8306979, 8048919, 1537333
Leads to: step 2, step 4

Reaction 2: DHI and DHICA polymerize forming eumelanin
Inputs: L-Dopaquinone + DHI, DHICA
Outputs: Dopa + Eumelanin
Compartment: melanosome lumen
Catalysed by: TYR:2xCu2+ [melanosome membrane], catechol oxidase activity (EC 1.10.3.1)
Where:
  L-Dopaquinone = L-dopaquinone zwitterion
  DHI, DHICA = any of DHI, DHICA
  DHI = 5,6-dihydroxyindole
  Dopa = L-dopa zwitterion
  TYR:2xCu2+ = complex of 2 Cu2+, TYR
References, PMID: 17083485, 1429711, 3089298, 23710556, 7813420, 9758418, 18435614, 16965273

Reaction 3: Dopa is oxidized to dopaquinone by TYR
Inputs: O2 + 2 Dopa
Outputs: 2 L-Dopaquinone + 2 H2O
Compartment: melanosome lumen
Catalysed by: TYR:2xCu2+ [melanosome membrane], catechol oxidase activity (EC 1.10.3.1)
References, PMID: 4853153

Reaction 4: TYRP1 oxidises DHICA to IQCA
Inputs: O2 + 2 DHICA
Outputs: 2 IQCA + 2 H2O
Compartment: melanosome lumen
Catalysed by: TYRP1 [melanosome membrane], catechol oxidase activity (EC 1.10.3.1)
Where:
  IQCA = indole-5,6-quinone-2-carboxylate
References, PMID: 11171088, 25093188, 16704458

Reaction 5: L-tyrosine + O2 => L-dopaquinone + H2O
Inputs: O2 + L-Tyr
Outputs: L-Dopaquinone + H2O
Compartment: melanosome lumen
Catalysed by: TYR:2xCu2+ [melanosome membrane], catechol oxidase activity (EC 1.10.3.1)
Positive regulators: Slc45a2 [melanosome membrane] | OCA2 [melanosome membrane]
Where:
  L-Tyr = L-tyrosine zwitterion
References, PMID: 11812790, 9770375, 21677667, 6766744, 12028586, 19297406, 18920770, 12950725

Members (5): Dct, Oca2, Slc45a2, Tyr, Tyrp1

These steps make up the pathway: Melanin biosynthesis
Reactome R-MMU-5662702; GO: melanin biosynthetic process (GO:0042438)

Part of: Amino acid and derivative metabolism

References, PMID: 11041366, 16291526, 8302773, 15784302, 14585596, 24278043, 15068035, 18435614, 3080808, 15458368, 17635904, 19627559, 23710556, 12950732, 12950725